Glioma - Prionailurus bengalensis (leopard cat)
KEGG pathway pbg05214
Organism: Prionailurus bengalensis (leopard cat) (Eukaryotes > Animals > Mammals > Carnivora)
Projected from a reference pathway through KEGG orthologs, so not all of it need apply to this organism.
Class: Human Diseases > Cancer: specific types

Gliomas are the most common of the primary brain tumors and account for more than 40% of all central nervous system neoplasms. Gliomas include tumours that are composed predominantly of astrocytes (astrocytomas), oligodendrocytes (oligodendrogliomas), mixtures of various glial cells (for example,oligoastrocytomas) and ependymal cells (ependymomas). The most malignant form of infiltrating astrocytoma - glioblastoma multiforme (GBM) - is one of the most aggressive human cancers. GBM may develop de novo (primary glioblastoma) or by progression from low-grade or anaplastic astrocytoma (secondary glioblastoma). Primary glioblastomas develop in older patients and typically show genetic alterations (EGFR amplification, p16/INK4a deletion, and PTEN mutations) at frequencies of 24-34%. Secondary glioblastomas develop in younger patients and frequently show overexpression of PDGF and CDK4 as well as p53 mutations (65%) and loss of Rb playing major roles in such transformations. Loss of PTEN has been implicated in both pathways, although it is much more common in the pathogenesis of primary GBM.

Interactions and regulation (reference wiring, genes placed by orthology)
Key: -> activation, -| inhibition, => induced expression, =| repressed expression, --- binding, -+- dissociation, ..> indirect effect, -/- lost interaction, ... state change.
EGF -> EGFR
EGFR -> PLCG1/PLCG2; SHC1 group (SHC1, SHC2, SHC3, SHC4) (phosphorylation)
EGFR -> PIK3CD group (PIK3CD, PIK3CA, PIK3CB, PIK3R2, PIK3R3, PIK3R1)
PLCG1/PLCG2 -> D-myo-Inositol 1,4,5-trisphosphate; Diacylglycerol
Diacylglycerol -> PRKCA/PRKCB/PRKCG
PRKCA/PRKCB/PRKCG -> HRAS/KRAS/NRAS (indirect effect)
HRAS/KRAS/NRAS -> BRAF/RAF1/ARAF; PIK3CD group
PIK3CD group -> Phosphatidylinositol-3,4,5-trisphosphate
Phosphatidylinositol-3,4,5-trisphosphate -> AKT1/AKT2/AKT3
AKT1/AKT2/AKT3 -> MTOR (phosphorylation)
BRAF/RAF1/ARAF -> MAP2K1/MAP2K2 (phosphorylation)
MAP2K1/MAP2K2 -> MAPK1/MAPK3 (phosphorylation)
SHC1 group -> GRB2
GRB2 -> SOS2/SOS1
SOS2/SOS1 -> HRAS/KRAS/NRAS
TGFA -> EGFR
PDGFA/PDGFB -> PDGFRA/PDGFRB
PDGFRA/PDGFRB -> PLCG1/PLCG2; SHC1 group (phosphorylation)
PDGFRA/PDGFRB -> PIK3CD group
IGF1 -> IGF1R
IGF1R -> PLCG1/PLCG2; SHC1 group (phosphorylation)
IGF1R -> PIK3CD group
Calcium cation -> CALML6 group (CALML6, CALML4, CALM1, CALM3, CALM2, 122472667 [CALM], 122472197 [CALM]); PRKCA/PRKCB/PRKCG
CALML6 group -> CAMK1D group (CAMK1D, CAMK1G, CAMK1, CAMK2B, CAMK2A, CAMK2D, CAMK2G, CAMK4)
CAMK1D group -> HRAS/KRAS/NRAS (indirect effect)
122475137 [CDKN2A] -/- MDM2
MDM2 -| TP53
TP53 => CDKN1A
CDKN1A -| the complex of CCND1 + CDK4/CDK6
the complex of CCND1 + CDK4/CDK6 phosphorylates RB1
RB1 -+- E2F1/E2F2/E2F3
PTEN -/- Phosphatidylinositol-3,4,5-trisphosphate
D-myo-Inositol 1,4,5-trisphosphate -> PLCG1/PLCG2
122475137 [CDKN2A] -/- the complex of CCND1 + CDK4/CDK6
TP53 -/- CDKN1A; GADD45A/GADD45B/GADD45G; BAX; BAK1; DDB2; POLK
the complex of CCND1 + CDK4/CDK6 phosphorylates RB1

Genes
EGF (122477450): LOW QUALITY PROTEIN: pro-epidermal growth factor [K04357]
TGFA (122496971): protransforming growth factor alpha isoform X1 [K08774]
EGFR (122487677): LOW QUALITY PROTEIN: epidermal growth factor receptor [K04361; EC 2.7.10.1]
PDGFA (122471191): platelet-derived growth factor subunit A isoform X1 [K04359]
PDGFB (122472773): platelet-derived growth factor subunit B isoform X1 [K17386]
PDGFRA (122478872): platelet-derived growth factor receptor alpha [K04363; EC 2.7.10.1]
PDGFRB (122493456): platelet-derived growth factor receptor beta isoform X1 [K05089; EC 2.7.10.1]
IGF1 (122472604): insulin-like growth factor I isoform X1 [K05459]
IGF1R (122468290): insulin-like growth factor 1 receptor [K05087; EC 2.7.10.1]
PLCG1 (122496268): 1-phosphatidylinositol 4,5-bisphosphate phosphodiesterase gamma-1 isoform X1 [K01116; EC 3.1.4.11]
PLCG2 (122494519): 1-phosphatidylinositol 4,5-bisphosphate phosphodiesterase gamma-2 [K05859; EC 3.1.4.11]
CALML6 (122479809): calmodulin-like protein 6 [K02183]
CALML4 (122467625): LOW QUALITY PROTEIN: calmodulin-like protein 4 [K02183]
CALM1 (122469437): calmodulin-1 [K02183]
122472667: calmodulin-like [K02183]
122472197: calmodulin-like protein 3 [K02183]
CALM3 (122494943): calmodulin-3 isoform X1 [K02183]
CALM2 (122496816): calmodulin-2 [K02183]
CAMK1D (122473909): calcium/calmodulin-dependent protein kinase type 1D isoform X1 [K08794; EC 2.7.11.17]
CAMK1G (122476347): calcium/calmodulin-dependent protein kinase type 1G isoform X1 [K08794; EC 2.7.11.17]
CAMK1 (122487487): calcium/calmodulin-dependent protein kinase type 1 isoform X1 [K08794; EC 2.7.11.17]
CAMK2B (122487629): calcium/calmodulin-dependent protein kinase type II subunit beta isoform X1 [K04515; EC 2.7.11.17]
CAMK2A (122493437): calcium/calmodulin-dependent protein kinase type II subunit alpha isoform X1 [K04515; EC 2.7.11.17]
CAMK2D (122476883): calcium/calmodulin-dependent protein kinase type II subunit delta isoform X1 [K04515; EC 2.7.11.17]
CAMK2G (122493468): calcium/calmodulin-dependent protein kinase type II subunit gamma isoform X1 [K04515; EC 2.7.11.17]
CAMK4 (122491922): calcium/calmodulin-dependent protein kinase type IV isoform X1 [K05869; EC 2.7.11.17]
PRKCA (122485801): protein kinase C alpha type isoform X1 [K02677; EC 2.7.11.13]
PRKCB (122471545): protein kinase C beta type isoform X1 [K19662; EC 2.7.11.13]
PRKCG (122494748): protein kinase C gamma type [K19663; EC 2.7.11.13]
SHC1 (122476583): SHC-transforming protein 1 isoform X1 [K06279]
SHC2 (122486600): SHC-transforming protein 2 [K17447]
SHC3 (122475305): SHC-transforming protein 3 [K17448]
SHC4 (122468671): SHC-transforming protein 4 [K17449]
GRB2 (122485897): growth factor receptor-bound protein 2 [K04364]
SOS2 (122469065): son of sevenless homolog 2 isoform X1 [K03099]
SOS1 (122497238): son of sevenless homolog 1 isoform X1 [K03099]
HRAS (122484176): GTPase HRas isoform X1 [K02833]
KRAS (122473961): GTPase KRas [K07827]
NRAS (122480981): GTPase NRas [K07828]
ARAF (122477714): serine/threonine-protein kinase A-Raf [K08845; EC 2.7.11.1]
BRAF (122488405): serine/threonine-protein kinase B-raf isoform X1 [K04365; EC 2.7.11.1]
RAF1 (122487521): LOW QUALITY PROTEIN: RAF proto-oncogene serine/threonine-protein kinase [K04366; EC 2.7.11.1]
MAP2K1 (122468485): dual specificity mitogen-activated protein kinase kinase 1 isoform X1 [K04368; EC 2.7.12.2]
MAP2K2 (122486708): dual specificity mitogen-activated protein kinase kinase 2 isoform X1 [K04369; EC 2.7.12.2]
MAPK1 (122470517): mitogen-activated protein kinase 1 [K04371; EC 2.7.11.24]
MAPK3 (122471493): mitogen-activated protein kinase 3 isoform X1 [K04371; EC 2.7.11.24]
PIK3CD (122482064): phosphatidylinositol 4,5-bisphosphate 3-kinase catalytic subunit delta isoform isoform X1 [K00922; EC 2.7.1.153]
PIK3CA (122491710): phosphatidylinositol 4,5-bisphosphate 3-kinase catalytic subunit alpha isoform [K00922; EC 2.7.1.153]
PIK3CB (122491934): LOW QUALITY PROTEIN: phosphatidylinositol 4,5-bisphosphate 3-kinase catalytic subunit beta isoform [K00922; EC 2.7.1.153]
PIK3R2 (122487093): phosphatidylinositol 3-kinase regulatory subunit beta [K02649]
PIK3R3 (122480440): phosphatidylinositol 3-kinase regulatory subunit gamma [K02649]
PIK3R1 (122489641): phosphatidylinositol 3-kinase regulatory subunit alpha isoform X1 [K02649]
AKT1 (122469592): RAC-alpha serine/threonine-protein kinase isoform X1 [K04456; EC 2.7.11.1]
AKT2 (122494042): RAC-beta serine/threonine-protein kinase isoform X1 [K04456; EC 2.7.11.1]
AKT3 (122476061): RAC-gamma serine/threonine-protein kinase isoform X1 [K04456; EC 2.7.11.1]
MTOR (122479919): serine/threonine-protein kinase mTOR isoform X1 [K07203; EC 2.7.11.1]
PTEN (122493436): phosphatidylinositol 3,4,5-trisphosphate 3-phosphatase and dual-specificity protein phosphatase PTEN isoform X1 [K01110; EC 3.1.3.16, 3.1.3.48, 3.1.3.67]
122475137: cyclin-dependent kinase inhibitor 2A-like isoform X1 [K06621]
MDM2 (122474007): E3 ubiquitin-protein ligase Mdm2 isoform X1 [K06643; EC 2.3.2.27]
TP53 (122484900): cellular tumor antigen p53 isoform X1 [K04451]
CDKN1A (122489448): cyclin-dependent kinase inhibitor 1 [K06625]
CCND1 (122484101): G1/S-specific cyclin-D1 [K04503]
CDK4 (122473830): cyclin-dependent kinase 4 isoform X1 [K02089; EC 2.7.11.22]
CDK6 (122487880): cyclin-dependent kinase 6 [K02091; EC 2.7.11.22]
RB1 (122482016): retinoblastoma-associated protein [K06618]
E2F1 (122496358): transcription factor E2F1 [K17454]
E2F2 (122480087): transcription factor E2F2 [K09389]
E2F3 (122489188): transcription factor E2F3 [K06620]
GADD45A (122480620): growth arrest and DNA damage-inducible protein GADD45 alpha [K04402]
GADD45B (122486654): growth arrest and DNA damage-inducible protein GADD45 beta [K04402]
GADD45G (122474523): growth arrest and DNA damage-inducible protein GADD45 gamma [K04402]
BAX (122494846): apoptosis regulator BAX isoform X1 [K02159]
BAK1 (122489414): bcl-2 homologous antagonist/killer [K14021]
DDB2 (122484438): DNA damage-binding protein 2 isoform X1 [K10140]
POLK (122489887): DNA polymerase kappa isoform X1 [K03511; EC 2.7.7.7]

Compounds on the reference map, across all species
Calcium cation; Diacylglycerol; D-myo-Inositol 1,4,5-trisphosphate; Phosphatidylinositol-3,4,5-trisphosphate

Related pathways
MAPK signaling pathway; ErbB signaling pathway; Calcium signaling pathway; Cytokine-cytokine receptor interaction; Cell cycle; p53 signaling pathway; mTOR signaling pathway
